A KEGG organism pathway
Organism: Salinimicrobium tongyeongense (Prokaryotes > Bacteria > Bacteroidota > Salinimicrobium)
Derived from the reference map by orthology, which does not show that the pathway is active here.
Only part of this genome's gene assignments is listed here.

## Interactions and regulation (reference wiring, genes placed by orthology)
- Key: -> activation, -| inhibition, => induced expression, =| repressed expression, --- binding, -+- dissociation, ..> indirect effect, -/- lost interaction, ... state change.
- Orthophosphate is linked to JRG66_05690 [phoR]/JRG66_15355 [phoR] (relation type not given)

## Genes
- JRG66_00195: cytochrome ubiquinol oxidase subunit I [K00425; EC 7.1.1.7]
- JRG66_00190: cytochrome d ubiquinol oxidase subunit II [K00426; EC 7.1.1.7]
- JRG66_13895: acetyl-CoA C-acyltransferase [K00626; EC 2.3.1.9]
- JRG66_07685: glycoside hydrolase family 9 protein [K01179; EC 3.2.1.4]
- JRG66_03100: glutaminase [K01425; EC 3.5.1.2]
- wecB (JRG66_01705): UDP-N-acetylglucosamine 2-epimerase (non-hydrolyzing) [K01791; EC 5.1.3.14]
- wecB (JRG66_11755): UDP-N-acetylglucosamine 2-epimerase (non-hydrolyzing) [K01791; EC 5.1.3.14]
- JRG66_11505: glutamine synthetase III [K01915; EC 6.3.1.2]
- JRG66_00935: polysaccharide biosynthesis\/export family protein [K01991]
- JRG66_11745: polysaccharide biosynthesis\/export family protein [K01991]
- JRG66_01875: PstS family phosphate ABC transporter substrate-binding protein [K02040]
- JRG66_12745: COX15/CtaA family protein [K02259; EC 1.17.99.9]
- dnaA (JRG66_00005): chromosomal replication initiator protein [K02313]
- rpoN (JRG66_08675): RNA polymerase sigma-54 factor [K03092]
- JRG66_05690: sensor histidine kinase [K07636; EC 2.7.13.3]
- JRG66_15355: HAMP domain-containing histidine kinase [K07636; EC 2.7.13.3]
- JRG66_02680: efflux RND transporter permease subunit [K07787]
- JRG66_09595: efflux RND transporter permease subunit [K07787]
- JRG66_02675: TolC family protein [K07796]
- JRG66_09600: TolC family protein [K07796]
- JRG66_02670: efflux RND transporter periplasmic adaptor subunit [K07798]
- JRG66_09605: efflux RND transporter periplasmic adaptor subunit [K07798]
- JRG66_06355: OFA family MFS transporter [K08177]
- JRG66_13115: GAF domain-containing protein [K11354; EC 2.7.13.3]
- JRG66_03065: TRAP transporter substrate-binding protein [K11688]
- JRG66_03060: TRAP transporter small permease [K11689]
- JRG66_03055: TRAP transporter large permease [K11690]
- JRG66_05260: TolC family protein [K12340]
- JRG66_08590: TolC family protein [K12340]
- JRG66_13370: TolC family protein [K12340]
- JRG66_14990: TolC family protein [K12340]
- JRG66_13110: PAS domain-containing protein [K13924; EC 2.1.1.80, 3.1.1.61]
- ccoN (JRG66_08905): cytochrome-c oxidase, cbb3-type subunit I [K15862; EC 7.1.1.9]
- JRG66_00930: polysaccharide biosynthesis tyrosine autokinase [K16692; EC 2.7.10.3]
- JRG66_12880: polysaccharide biosynthesis tyrosine autokinase [K16692; EC 2.7.10.3]
- JRG66_00010: low molecular weight phosphotyrosine protein phosphatase [K25307; EC 3.1.3.48]

This pathway is Two-component system - Salinimicrobium tongyeongense.
KEGG pathway sahn02020
Class: Environmental Information Processing > Signal transduction
